A KEGG organism pathway
Organism: Antrostomus carolinensis (chuck-will's-widow) (Eukaryotes > Animals > Birds > other Neoaves)
Derived from the reference map by orthology, which does not show that the pathway is active here.
Only part of this genome's gene assignments is listed here.

Reactions
- Phosphatidylcholine => Linoleate. Phosphatidylcholine + H2O <=> 1-Acyl-sn-glycero-3-phosphocholine + Linoleate (R07064, EC 3.1.1.4). Catalysed by secretory phospholipase A2: PLA2G12A (104517733), 104518895, 104521959, PLA2G1B (104523805), 104526237, 104526238, PLA2G2E (104526240), PLA2G12B (104531540); phospholipase B1, membrane-associated: PLB1 (114818633); cytosolic phospholipase A2: 104523616, 104523617; calcium-independent phospholipase A2: PLA2G6 (104524957).
- Linoleate => 9(10)-EpOME. Linoleate + Oxygen + NADPH + H+ <=> 9(10)-EpOME + NADP+ + H2O (R07055, EC 1.14.14.1). Catalysed by cytochrome P450 family 2 subfamily C: 104529274; cytochrome P450 family 2 subfamily J: CYP2J2 (104520204); cytochrome P450 family 3 subfamily A: 104523907.
- Linoleate => 12(13)-EpOME. Linoleate + Oxygen + NADPH + H+ <=> 12(13)-EpOME + NADP+ + H2O (R07056, EC 1.14.14.1). Catalysed by cytochrome P450 family 2 subfamily C: 104529274; cytochrome P450 family 2 subfamily J: CYP2J2; cytochrome P450 family 3 subfamily A: 104523907.

Name of this pathway: Linoleic acid metabolism - Antrostomus carolinensis (chuck-will's-widow)
KEGG pathway acar00591
Class: Metabolism > Lipid metabolism
